Valine, leucine and isoleucine biosynthesis in Aquipseudomonas alcaligenes
Subsystem of KBase model GCF_001597285.1, a genome-scale metabolic model of Aquipseudomonas alcaligenes. It holds 10 reactions and 9 genes.
The model file names no subsystems; reactions are grouped by the subsystem or pathway that their identifiers have in BiGG, VMH, KEGG or MetaCyc, so a group may be only a fragment of its pathway.

- 2-Aceto-2-hydroxybutanoate <=> (R)-3-Hydroxy-3-methyl-2-oxopentanoate in the cytosol. (S)-2-Aceto-2-hydroxybutanoate:NADP+ oxidoreductase (isomerizing) (EC 1.1.1.86, 5.4.99.3), encoded by ilvC [A0T30_RS06035].
- NADP + 2,3-Dihydroxy-3-methylvalerate <=> NADPH + H+ + (R)-3-Hydroxy-3-methyl-2-oxopentanoate in the cytosol. (R)-2,3-Dihydroxy-3-methylpentanoate:NADP+ oxidoreductase (isomerizing) (EC 1.1.1.86), encoded by ilvC [A0T30_RS06035].
- Pyruvate + L-Valine <=> L-Alanine + 3-Methyl-2-oxobutanoate in the cytosol. L-Valine:pyruvate aminotransferase (EC 2.6.1.66), encoded by A0T30_RS17980.
- H2O + Acetyl-CoA + 3-Methyl-2-oxobutanoate => CoA + H+ + 2-Isopropylmalate in the cytosol. acetyl-CoA:3-methyl-2-oxobutanoate C-acetyltransferase (thioester-hydrolysing, carboxymethyl-forming) (EC 2.3.3.13, 4.1.3.12), encoded by leuA [A0T30_RS17660].
- 2-Isopropylmalate <=> H2O + 2-Isopropylmaleate in the cytosol. 2-Isopropylmalate hydro-lyase (EC 4.2.1.33), encoded by leuD [A0T30_RS09435] or leuC [A0T30_RS09430] or (leuD [A0T30_RS09435] and leuC [A0T30_RS09430]).
- 3-Isopropylmalate <=> H2O + 2-Isopropylmaleate in the cytosol. 3-Isopropylmalate hydro-lyase (EC 4.2.1.33), encoded by leuD [A0T30_RS09435] or leuC [A0T30_RS09430] or (leuD [A0T30_RS09435] and leuC [A0T30_RS09430]).
- NAD + 3-Isopropylmalate <=> NADH + H+ + 2-isopropyl-3-oxosuccinate in the cytosol. 3-Isopropylmalate:NAD+ oxidoreductase (EC 1.1.1.85), encoded by leuB [A0T30_RS09440].
- H2O + NAD + L-Isoleucine <=> NADH + NH3 + H+ + 3MOP in the cytosol. L-Isoleucine:NAD+ oxidoreductase(deaminating) (EC 1.4.1.9), encoded by A0T30_RS14845 and A0T30_RS06840.
- 2,3-Dihydroxy-3-methylvalerate => H2O + 3MOP in the cytosol. (R)-2,3-Dihydroxy-3-methylpentanoate hydro-lyase (EC 4.2.1.9), encoded by ilvD [A0T30_RS00510].
- NADP + 2,3-Dihydroxy-isovalerate <=> NADPH + H+ + 2-Oxo-3-hydroxyisovalerate in the cytosol. (R)-2,3-Dihydroxy-3-methylbutanoate:NADP+ oxidoreductase (isomerizing) (EC 1.1.1.86), encoded by ilvC [A0T30_RS06035].

Genes: leuA, ilvC, A0T30_RS17980, leuD, leuC, leuB, A0T30_RS14845, A0T30_RS06840, ilvD